S-adenosyl-L-methionine biosynthesis in Thiospirochaeta perfilievii

Class: Amino-acid biosynthesis. Proteins placed by automatic annotation (unreviewed entries).

Sub-pathway: S-adenosyl-L-methionine from L-methionine
Step 1 of 1: methionine adenosyltransferase (EC 2.5.1.6). Genes: metK (EW093_15555, A0A5C1QHM0)
  L-methionine + ATP + H2O = S-adenosyl-L-methionine + phosphate + diphosphate [RHEA:21080]
